Phospholipid metabolism in Calidifontibacter indicus

Class: Lipid metabolism. Proteins placed by automatic annotation (unreviewed entries).

Other members. Genes: DFJ65_2285 (A0A3D9UPI3), DFJ65_2659 (A0A3D9UQI6)
